Organism: Oryza sativa ssp. indica
Source: MapMan bin assignment (PLAZA 5.0)

Genes assigned to this bin (2):
- OsR498G1221661300.01
- OsR498G1120508900.01

MapMan bin: DNA damage response > homologous recombination repair (HR) > BRCC DNA-damage response complex > component RAD51
Identifier: 14.3.2.4
Parent bin: DNA damage response > homologous recombination repair (HR) > BRCC DNA-damage response complex
